Tyrosine metabolism - Myxococcus landrumensis
KEGG pathway mlan00350
Organism: Myxococcus landrumensis (Prokaryotes > Bacteria > Myxococcota > Myxococcus)
Derived from the reference map by orthology, which does not show that the pathway is active here.
Only part of this genome's gene assignments is listed here.
Class: Metabolism > Amino acid metabolism

## Reactions
4-Maleylacetoacetate <=> 4-Fumarylacetoacetate (R03181, EC 5.2.1.2). Catalysed by maleylacetoacetate isomerase: maiA (JY572_32450).
4-Hydroxyphenylacetate => 3,4-Dihydroxyphenylacetate. 4-Hydroxyphenylacetate + Oxygen + NADH + H+ <=> 3,4-Dihydroxyphenylacetate + NAD+ + H2O (R02698, EC 1.14.14.9). Catalysed by anthranilate 3-monooxygenase (FAD) / 4-hydroxyphenylacetate 3-monooxygenase: JY572_02720.
3-Hydroxyphenylacetate => 3,4-Dihydroxyphenylacetate. 3-Hydroxyphenylacetate + Oxygen + NADH + H+ <=> 3,4-Dihydroxyphenylacetate + NAD+ + H2O (R03299, EC 1.14.14.9). Catalysed by anthranilate 3-monooxygenase (FAD) / 4-hydroxyphenylacetate 3-monooxygenase: JY572_02720.
